# Protein homeostasis > ubiquitin-proteasome system > membrane-associated protein degradation > chloroplast/mitochondrion-associated protein degradation > ubiquitin-fold protein *(TTOP)

Organism: Solanum tuberosum
Source: MapMan bin assignment (Mercator4 v7, UniTato)

Genes assigned to this bin (1):
- Soltu.DM.04G037350

Identifier: 19.2.4.4.3
Parent bin: Protein homeostasis > ubiquitin-proteasome system > membrane-associated protein degradation > chloroplast/mitochondrion-associated protein degradation
